Monobactam biosynthesis - Streptococcus mitis
KEGG pathway smb00261
Organism: Streptococcus mitis (Prokaryotes > Bacteria > Bacilli > Streptococcus)
The steps and any description are KEGG's general ones. This genome's genes are matched to them by orthology.
Class: Metabolism > Biosynthesis of other secondary metabolites

[Reactions]
* L-Aspartate => 4-Phospho-L-aspartate. ATP + L-Aspartate <=> ADP + 4-Phospho-L-aspartate (R00480, EC 2.7.2.4). Catalysed by aspartate kinase: smi_1687.
* Pyruvate + L-Aspartate 4-semialdehyde => (2S,4S)-4-Hydroxy-2,3,4,5-tetrahydrodipicolinate. L-Aspartate 4-semialdehyde + Pyruvate <=> (2S,4S)-4-Hydroxy-2,3,4,5-tetrahydrodipicolinate + H2O (R10147, EC 4.3.3.7). Catalysed by 4-hydroxy-tetrahydrodipicolinate synthase: dapA (smi_1132).
* (2S,4S)-4-Hydroxy-2,3,4,5-tetrahydrodipicolinate => 2,3,4,5-Tetrahydrodipicolinate. 2,3,4,5-Tetrahydrodipicolinate + NAD+ + H2O <=> (2S,4S)-4-Hydroxy-2,3,4,5-tetrahydrodipicolinate + NADH + H+ (R04198, EC 1.17.1.8). Catalysed by 4-hydroxy-tetrahydrodipicolinate reductase: smi_1547.
* (2S,4S)-4-Hydroxy-2,3,4,5-tetrahydrodipicolinate => 2,3,4,5-Tetrahydrodipicolinate. 2,3,4,5-Tetrahydrodipicolinate + NADP+ + H2O <=> (2S,4S)-4-Hydroxy-2,3,4,5-tetrahydrodipicolinate + NADPH + H+ (R04199, EC 1.17.1.8). Catalysed by 4-hydroxy-tetrahydrodipicolinate reductase: smi_1547.

[Other genes on the map]
* asd (smi_1133): aspartate-semialdehyde dehydrogenase [K00133; EC 1.2.1.11]
